Nitrate reduction (denitrification) in Pseudooceanicola marinus

Class: Nitrogen metabolism. Proteins placed by automatic annotation (unreviewed entries).

Sub-pathway: dinitrogen from nitrate
Step 2 of 4: nitrite reductase (NO-forming) (EC 1.7.2.1). Genes: nirK (PSM7751_00669, A0A1X6YG69)
  nitric oxide + Fe(III)-[cytochrome c] + H2O = Fe(II)-[cytochrome c] + nitrite + 2 H(+) [RHEA:15233]
